A KEGG organism pathway
Organism: Candidatus Tyloplasma litorale (Prokaryotes > Bacteria > Mycoplasmatota > Tyloplasma)
Projected from a reference pathway through KEGG orthologs, so not all of it need apply to this organism.
Only part of this genome's gene assignments is listed here.

[Genes]
* dnaK (TYPL_2300): molecular chaperone DnaK [K04043]

Name of this pathway: Integrated stress response (ISR) signaling pathway - Candidatus Tyloplasma litorale
KEGG pathway tll04156
Class: Cellular Processes > Cell growth and death
